Organism: Acinetobacter puyangensis. Proteins placed by automatic annotation (unreviewed entries).

Member: molybdopterin synthase (EC 2.8.1.12). Genes: SAMN05421731_102198 (A0A240E835)
  2 [molybdopterin-synthase sulfur-carrier protein]-C-terminal-Gly-aminoethanethioate + cyclic pyranopterin phosphate + H2O = molybdopterin + 2 [molybdopterin-synthase sulfur-carrier protein]-C-terminal Gly-Gly + 2 H(+) [RHEA:26333]
Member: molybdopterin molybdotransferase (EC 2.10.1.1). Genes: SAMN05421731_102196 (A0A240E5K6)
  adenylyl-molybdopterin + molybdate = Mo-molybdopterin + AMP + H(+) [RHEA:35047]
Member: GTP 3',8-cyclase (EC 4.1.99.22). Genes: moaA (SAMN05421731_102200, A0A240E622)
  GTP + AH2 + S-adenosyl-L-methionine = (8S)-3',8-cyclo-7,8-dihydroguanosine 5'-triphosphate + 5'-deoxyadenosine + L-methionine + A + H(+) [RHEA:49576]
Other members. Genes: SAMN05421731_102197 (A0A240E759)

Pathway: molybdopterin biosynthesis (cofactor biosynthesis) in Acinetobacter puyangensis.
